Pathway: Methane metabolism - Paenibacillus aurantius
KEGG pathway paun00680
Organism: Paenibacillus aurantius (Prokaryotes > Bacteria > Bacilli > Paenibacillus)
Derived from the reference map by orthology, which does not show that the pathway is active here.
Class: Metabolism > Energy metabolism

Methane is metabolized principally by methanotrophs and methanogens in the global carbon cycle. Methanotrophs consume methane as the only source of carbon, while methanogens produce methane as a metabolic byproduct. Methylotrophs, which are microorganisms that can obtain energy for growth by oxidizing one-carbon compounds, such as methanol and methane, are situated between methanotrophs and methanogens. Methanogens can obtain energy for growth by converting a limited number of substrates to methane under anaerobic conditions. Three types of methanogenic pathways are known: CO2 to methane, methanol to methane, and acetate to methane. Methanogens use 2-mercaptoethanesulfonate (CoM; coenzyme M) as the terminal methyl carrier in methanogenesis and have four enzymes for CoM biosynthesis. Coenzyme B-Coenzyme M heterodisulfide reductase (Hdr), requiring for the final reaction steps of methanogenic pathway, is divided into two types: cytoplasmic HdrABC in most methanogens and membrane-bound HdrED in Methanosarcina species. In methanotrophs and methyltrophs methane is oxidized to form formaldehyde, which is at the diverging point for further oxidation to CO2 for energy source and assimilation for biosynthesis. There are three pathways that convert formaldehyde to C2 or C3 compounds: serine pathway, ribulose monophosphate pathway, and xylulose monophosphate pathway. The first two pathways are found in prokaryotes and the third is found in yeast. As a special case of methylotrophs, various amines can be used as carbon sources in trimethylamine metabolism.

Formaldehyde assimilation, ribulose monophosphate pathway (module M00345, complete in this genome):
Step 1: D-Ribulose 5-phosphate + Formaldehyde <=> D-arabino-Hex-3-ulose 6-phosphate (R05338, EC 4.1.2.43). Catalysed by 3-hexulose-6-phosphate synthase: hxlA (MJA45_27935).
Step 2: D-arabino-Hex-3-ulose 6-phosphate <=> D-Fructose 6-phosphate (R05339, EC 5.3.1.27). Catalysed by 6-phospho-3-hexuloisomerase: hxlB (MJA45_27930).
Step 3: D-Fructose 6-phosphate => D-Fructose 1,6-bisphosphate. ATP + D-Fructose 6-phosphate <=> ADP + D-Fructose 1,6-bisphosphate (R00756, EC 2.7.1.11). Catalysed by 6-phosphofructokinase 1: pfkA (MJA45_19300).
Step 4: D-Fructose 1,6-bisphosphate <=> D-Glyceraldehyde 3-phosphate. D-Fructose 1,6-bisphosphate <=> Glycerone phosphate + D-Glyceraldehyde 3-phosphate (R01068, EC 4.1.2.13). Catalysed by fructose-bisphosphate aldolase, class II: MJA45_15755, fba (MJA45_22230), fba (MJA45_26175).

Serine biosynthesis, glycerate-3P => serine (module M00020, complete in this genome):
Step 1: 3-Phospho-D-glycerate => 3-Phosphonooxypyruvate. 3-Phospho-D-glycerate + NAD+ <=> 3-Phosphonooxypyruvate + NADH + H+ (R01513, EC 1.1.1.95). Catalysed by D-3-phosphoglycerate dehydrogenase / 2-oxoglutarate reductase: serA (MJA45_16975).
Step 2: 3-Phosphonooxypyruvate => O-Phospho-L-serine. O-Phospho-L-serine + 2-Oxoglutarate <=> 3-Phosphonooxypyruvate + L-Glutamate (R04173, EC 2.6.1.52). Catalysed by phosphoserine aminotransferase: serC (MJA45_21540).
Step 3: O-Phospho-L-serine => L-Serine. O-Phospho-L-serine + H2O <=> L-Serine + Orthophosphate (R00582, EC 3.1.3.3). Catalysed by phosphoserine phosphatase: MJA45_16015.

Formaldehyde assimilation, serine pathway (module M00346, partly present):
Step 1: Glycine => L-Serine. 5,10-Methylenetetrahydrofolate + Glycine + H2O <=> Tetrahydrofolate + L-Serine (R00945, EC 2.1.2.1). Catalysed by glycine hydroxymethyltransferase: glyA (MJA45_00235).
Step 2: L-Serine => Hydroxypyruvate. Reaction R00588. No gene is listed for this step.
Step 3: Hydroxypyruvate => D-Glycerate. D-Glycerate + NAD+ <=> Hydroxypyruvate + NADH + H+ (R01388, EC 1.1.1.29). Catalysed by glycerate dehydrogenase: MJA45_03635.
Step 4: D-Glycerate => 2-Phospho-D-glycerate. Reaction R08572. No gene is listed for this step.
Step 5: 2-Phospho-D-glycerate <=> Phosphoenolpyruvate. 2-Phospho-D-glycerate <=> Phosphoenolpyruvate + H2O (R00658, EC 4.2.1.11). Catalysed by enolase 1/2/3: eno (MJA45_25890).
Step 6: Phosphoenolpyruvate => Oxaloacetate. Orthophosphate + Oxaloacetate <=> H2O + Phosphoenolpyruvate + CO2 (R00345, EC 4.1.1.31). Catalysed by phosphoenolpyruvate carboxylase: ppc (MJA45_01630).
Step 7: Oxaloacetate => (S)-Malate. (S)-Malate + NAD+ <=> Oxaloacetate + NADH + H+ (R00342, EC 1.1.1.37). Catalysed by malate dehydrogenase: mdh (MJA45_20235).
Step 8: (S)-Malate => L-Malyl-CoA. Reaction R01256. No gene is listed for this step.
Step 9: L-Malyl-CoA => Glyoxylate. Reaction R00473. No gene is listed for this step.
Step 10: Glyoxylate => Glycine. Reaction R00588. No gene is listed for this step.

Coenzyme M biosynthesis (module M00358, partly present):
Step 1: Phosphoenolpyruvate => (2R)-O-Phospho-3-sulfolactate. (2R)-O-Phospho-3-sulfolactate <=> Sulfite + Phosphoenolpyruvate (R07476, EC 4.4.1.19). Catalysed by phosphosulfolactate synthase: MJA45_17425.
Step 2: (2R)-O-Phospho-3-sulfolactate => (2R)-3-Sulfolactate. (2R)-O-Phospho-3-sulfolactate + H2O <=> (2R)-3-Sulfolactate + Orthophosphate (R05789, EC 3.1.3.71). Catalysed by 2-phosphosulfolactate phosphatase: MJA45_17430.
Step 3: (2R)-3-Sulfolactate => 3-Sulfopyruvate. (2R)-3-Sulfolactate + NAD+ <=> 3-Sulfopyruvate + NADH + H+ (R07136, EC 1.1.1.337, 1.1.1.37). Catalysed by malate dehydrogenase: mdh; L-2-hydroxycarboxylate dehydrogenase (NAD+): MJA45_24680.
Step 4: 3-Sulfopyruvate => Sulfoacetaldehyde. Reaction R05774. No gene is listed for this step.
Step 5: Sulfoacetaldehyde => Coenzyme M. Reaction R09153. No gene is listed for this step.

Further reactions:
Acetate <=> Acetyl-CoA. ATP + Acetate + CoA <=> AMP + Diphosphate + Acetyl-CoA (R00235, EC 6.2.1.1). Catalysed by acetyl-CoA synthetase: acsA (MJA45_11640).
D-Fructose 1,6-bisphosphate => D-Fructose 6-phosphate. D-Fructose 1,6-bisphosphate + H2O <=> D-Fructose 6-phosphate + Orthophosphate (R00762, EC 3.1.3.11). Catalysed by fructose-1,6-bisphosphatase II: glpX (MJA45_15285).
L-Serine => 5,10-Methylenetetrahydromethanopterin. L-Serine + 5,6,7,8-Tetrahydromethanopterin <=> 5,10-Methylenetetrahydromethanopterin + Glycine + H2O (R09099, EC 2.1.2.1). Catalysed by glycine hydroxymethyltransferase: glyA.
2-Phospho-D-glycerate <=> 3-Phospho-D-glycerate (R01518, EC 5.4.2.11, 5.4.2.12). Catalysed by 2,3-bisphosphoglycerate-dependent phosphoglycerate mutase: MJA45_02545, MJA45_02665, MJA45_20015; 2,3-bisphosphoglycerate-independent phosphoglycerate mutase: gpmI (MJA45_25895); 2,3-bisphosphoglycerate-dependent phosphoglycerate mutase: MJA45_05365, MJA45_14250, MJA45_24685.
Acetyl-CoA => Pyruvate. 2 Reduced ferredoxin + Acetyl-CoA + CO2 + 2 H+ <=> 2 Oxidized ferredoxin + Pyruvate + CoA (R01196, EC 1.2.7.1). Catalysed by pyruvate ferredoxin oxidoreductase alpha subunit: MJA45_12605; pyruvate ferredoxin oxidoreductase gamma subunit: MJA45_12600.
S-(Hydroxymethyl)glutathione => S-Formylglutathione. S-(Hydroxymethyl)glutathione + NAD+ <=> S-Formylglutathione + NADH + H+ (R06983, EC 1.1.1.284). Catalysed by S-(hydroxymethyl)glutathione dehydrogenase / alcohol dehydrogenase: MJA45_05550, MJA45_28210.

Modules complete in this genome:
Serine biosynthesis, glycerate-3P => serine (M00020)
Formaldehyde assimilation, ribulose monophosphate pathway (M00345)
